IL37
Organism: Macaca mulatta

Receptors in cell-cell communication lists:
1. IL18R1: listed by ConnectomeDB2025; inferred from the human pair; PMID 25729923
2. LOC114669832: listed by ConnectomeDB2025; inferred from the human pair; PMID 25729923